Pathway: Fatty acid degradation - Nonomuraea phyllanthi
KEGG pathway now00071
Organism: Nonomuraea phyllanthi (Prokaryotes > Bacteria > Actinomycetota > Nonomuraea)
The steps and any description are KEGG's general ones. This genome's genes are matched to them by orthology.
Class: Metabolism > Lipid metabolism

beta-Oxidation (module M00087, partly present)
1. Palmitoyl-CoA => trans-Hexadec-2-enoyl-CoA. Palmitoyl-CoA + FAD <=> trans-Hexadec-2-enoyl-CoA + FADH2 (R01279, EC 1.3.8.7, 1.3.8.8). Catalysed by acyl-CoA dehydrogenase: GBF35_07895, GBF35_39445, GBF35_39890, GBF35_41930; long-chain-acyl-CoA dehydrogenase: GBF35_04540.
2. trans-Hexadec-2-enoyl-CoA <=> (S)-3-Hydroxyhexadecanoyl-CoA. (S)-3-Hydroxyhexadecanoyl-CoA <=> trans-Hexadec-2-enoyl-CoA + H2O (R04738, EC 4.2.1.17). Catalysed by enoyl-CoA hydratase: GBF35_43060.
3. (S)-3-Hydroxyhexadecanoyl-CoA <=> 3-Oxopalmitoyl-CoA. Reaction R04737. No gene is listed for this step.
4. 3-Oxopalmitoyl-CoA <=> Tetradecanoyl-CoA + Acetyl-CoA. Tetradecanoyl-CoA + Acetyl-CoA <=> CoA + 3-Oxopalmitoyl-CoA (R03991, EC 2.3.1.16). Catalysed by acetyl-CoA acyltransferase: GBF35_04570, GBF35_36935, GBF35_43235.
5. Tetradecanoyl-CoA => trans-Tetradec-2-enoyl-CoA. Tetradecanoyl-CoA + FAD <=> trans-Tetradec-2-enoyl-CoA + FADH2 (R03990, EC 1.3.8.7, 1.3.8.8). Catalysed by acyl-CoA dehydrogenase: GBF35_07895, GBF35_39445, GBF35_39890, GBF35_41930; long-chain-acyl-CoA dehydrogenase: GBF35_04540.
6. trans-Tetradec-2-enoyl-CoA <=> (S)-3-Hydroxytetradecanoyl-CoA. (S)-3-Hydroxytetradecanoyl-CoA <=> trans-Tetradec-2-enoyl-CoA + H2O (R04740, EC 4.2.1.17). Catalysed by enoyl-CoA hydratase: GBF35_43060.
7. (S)-3-Hydroxytetradecanoyl-CoA <=> 3-Oxotetradecanoyl-CoA. Reaction R04739. No gene is listed for this step.
8. 3-Oxotetradecanoyl-CoA <=> Lauroyl-CoA + Acetyl-CoA. Lauroyl-CoA + Acetyl-CoA <=> CoA + 3-Oxotetradecanoyl-CoA (R03858, EC 2.3.1.16). Catalysed by acetyl-CoA acyltransferase: GBF35_04570, GBF35_36935, GBF35_43235.
9. Lauroyl-CoA => 2-trans-Dodecenoyl-CoA. Lauroyl-CoA + FAD <=> 2-trans-Dodecenoyl-CoA + FADH2 (R03857, EC 1.3.8.7, 1.3.8.8). Catalysed by acyl-CoA dehydrogenase: GBF35_07895, GBF35_39445, GBF35_39890, GBF35_41930; long-chain-acyl-CoA dehydrogenase: GBF35_04540.
10. 2-trans-Dodecenoyl-CoA <=> (S)-3-Hydroxydodecanoyl-CoA. (S)-3-Hydroxydodecanoyl-CoA <=> 2-trans-Dodecenoyl-CoA + H2O (R04170, EC 4.2.1.17). Catalysed by enoyl-CoA hydratase: GBF35_43060.
11. (S)-3-Hydroxydodecanoyl-CoA <=> 3-Oxododecanoyl-CoA. Reaction R04741. No gene is listed for this step.
12. 3-Oxododecanoyl-CoA <=> Decanoyl-CoA + Acetyl-CoA. Decanoyl-CoA + Acetyl-CoA <=> CoA + 3-Oxododecanoyl-CoA (R04742, EC 2.3.1.16). Catalysed by acetyl-CoA acyltransferase: GBF35_04570, GBF35_36935, GBF35_43235.
13. Decanoyl-CoA => trans-Dec-2-enoyl-CoA. Decanoyl-CoA + FAD <=> trans-Dec-2-enoyl-CoA + FADH2 (R04754, EC 1.3.8.7, 1.3.8.8). Catalysed by acyl-CoA dehydrogenase: GBF35_07895, GBF35_39445, GBF35_39890, GBF35_41930; long-chain-acyl-CoA dehydrogenase: GBF35_04540.
14. trans-Dec-2-enoyl-CoA <=> (S)-Hydroxydecanoyl-CoA. (S)-Hydroxydecanoyl-CoA <=> trans-Dec-2-enoyl-CoA + H2O (R04744, EC 4.2.1.17). Catalysed by enoyl-CoA hydratase: GBF35_43060.
15. (S)-Hydroxydecanoyl-CoA <=> 3-Oxodecanoyl-CoA. Reaction R04743. No gene is listed for this step.
16. 3-Oxodecanoyl-CoA <=> Octanoyl-CoA + Acetyl-CoA. Octanoyl-CoA + Acetyl-CoA <=> CoA + 3-Oxodecanoyl-CoA (R03778, EC 2.3.1.16). Catalysed by acetyl-CoA acyltransferase: GBF35_04570, GBF35_36935, GBF35_43235.
17. Octanoyl-CoA => trans-Oct-2-enoyl-CoA. Octanoyl-CoA + FAD <=> trans-Oct-2-enoyl-CoA + FADH2 (R03777, EC 1.3.8.7, 1.3.8.8). Catalysed by acyl-CoA dehydrogenase: GBF35_07895, GBF35_39445, GBF35_39890, GBF35_41930; long-chain-acyl-CoA dehydrogenase: GBF35_04540.
18. trans-Oct-2-enoyl-CoA <=> (S)-3-Hydroxyoctanoyl-CoA. (S)-3-Hydroxyoctanoyl-CoA <=> trans-Oct-2-enoyl-CoA + H2O (R04746, EC 4.2.1.17). Catalysed by enoyl-CoA hydratase: GBF35_43060.
19. (S)-3-Hydroxyoctanoyl-CoA <=> 3-Oxooctanoyl-CoA. Reaction R04745. No gene is listed for this step.
20. 3-Oxooctanoyl-CoA <=> Hexanoyl-CoA + Acetyl-CoA. Hexanoyl-CoA + Acetyl-CoA <=> CoA + 3-Oxooctanoyl-CoA (R04747, EC 2.3.1.16). Catalysed by acetyl-CoA acyltransferase: GBF35_04570, GBF35_36935, GBF35_43235.
21. Hexanoyl-CoA => trans-Hex-2-enoyl-CoA. Hexanoyl-CoA + FAD <=> trans-Hex-2-enoyl-CoA + FADH2 (R04751, EC 1.3.8.7, 1.3.8.8). Catalysed by acyl-CoA dehydrogenase: GBF35_07895, GBF35_39445, GBF35_39890, GBF35_41930; long-chain-acyl-CoA dehydrogenase: GBF35_04540.
22. trans-Hex-2-enoyl-CoA <=> (S)-Hydroxyhexanoyl-CoA. (S)-Hydroxyhexanoyl-CoA <=> trans-Hex-2-enoyl-CoA + H2O (R04749, EC 4.2.1.17). Catalysed by enoyl-CoA hydratase: GBF35_43060.
23. (S)-Hydroxyhexanoyl-CoA <=> 3-Oxohexanoyl-CoA. Reaction R04748. No gene is listed for this step.
24. 3-Oxohexanoyl-CoA <=> Butanoyl-CoA + Acetyl-CoA. Acetyl-CoA + Butanoyl-CoA <=> CoA + 3-Oxohexanoyl-CoA (R01177, EC 2.3.1.16, 2.3.1.9). Catalysed by acetyl-CoA C-acetyltransferase: GBF35_07145, GBF35_08760, GBF35_14505, GBF35_25040, GBF35_45055, GBF35_04570, GBF35_43235; acetyl-CoA acyltransferase: GBF35_04570, GBF35_36935, GBF35_43235.
25. Butanoyl-CoA => Crotonoyl-CoA. Butanoyl-CoA + FAD <=> FADH2 + Crotonoyl-CoA (R01175, EC 1.3.8.7). Catalysed by acyl-CoA dehydrogenase: GBF35_07895, GBF35_39445, GBF35_39890, GBF35_41930.
26. Crotonoyl-CoA <=> (S)-3-Hydroxybutanoyl-CoA. (S)-3-Hydroxybutanoyl-CoA <=> Crotonoyl-CoA + H2O (R03026, EC 4.2.1.17). Catalysed by enoyl-CoA hydratase: GBF35_43060.
27. (S)-3-Hydroxybutanoyl-CoA <=> Acetoacetyl-CoA. Reaction R01975. No gene is listed for this step.
28. Acetoacetyl-CoA <=> Acetyl-CoA. 2 Acetyl-CoA <=> CoA + Acetoacetyl-CoA (R00238, EC 2.3.1.16, 2.3.1.9). Catalysed by acetyl-CoA C-acetyltransferase: GBF35_07145, GBF35_08760, GBF35_14505, GBF35_25040, GBF35_45055, GBF35_04570, GBF35_43235; acetyl-CoA acyltransferase: GBF35_04570, GBF35_36935, GBF35_43235.

Further reactions
Hexadecanoic acid <=> Palmitoyl-CoA. ATP + Hexadecanoic acid + CoA <=> AMP + Palmitoyl-CoA + Diphosphate (R01280, EC 6.2.1.3). Catalysed by long-chain-fatty-acid---CoA ligase: GBF35_07070, GBF35_07130, GBF35_17650, GBF35_19415, GBF35_21215, GBF35_25035, GBF35_37620, GBF35_38525, GBF35_46290, GBF35_49635.
Glutaryl-CoA => Crotonoyl-CoA. Glutaryl-CoA + FAD <=> FADH2 + Crotonoyl-CoA + CO2 (R02487, EC 1.3.8.6). Catalysed by glutaryl-CoA dehydrogenase: GBF35_48275.
Primary alcohol <=> Aldehyde. Primary alcohol + NAD+ <=> Aldehyde + NADH + H+ (R00623, EC 1.1.1.1). Catalysed by S-(hydroxymethyl)glutathione dehydrogenase / alcohol dehydrogenase: GBF35_43370; alcohol dehydrogenase, propanol-preferring: GBF35_17295, GBF35_19520.
Aldehyde <=> Fatty acid. Aldehyde + NAD+ + H2O <=> Fatty acid + NADH + H+ (R00631, EC 1.2.1.3). Catalysed by aldehyde dehydrogenase (NAD+): GBF35_03425, GBF35_07645, GBF35_28385, GBF35_39245, GBF35_42310, GBF35_46515.
Fatty acid => alpha-Hydroxy fatty acid. [Reduced NADPH---hemoprotein reductase] + Fatty acid + Oxygen <=> alpha-Hydroxy fatty acid + [Oxidized NADPH---hemoprotein reductase] + H2O (R04121, EC 1.14.14.1). Catalysed by cytochrome P450 / NADPH-cytochrome P450 reductase: GBF35_20065.
Oxidized rubredoxin => Reduced rubredoxin. 2 Reduced rubredoxin + NAD+ + H+ <=> 2 Oxidized rubredoxin + NADH (R02000, EC 1.18.1.3). Catalysed by 3-phenylpropionate/trans-cinnamate dioxygenase ferredoxin reductase component: GBF35_12015, GBF35_13925, GBF35_17970.

Modules complete in this genome
beta-Oxidation, acyl-CoA synthesis (M00086)
